A KEGG organism pathway
Organism: Sander vitreus (walleye) (Eukaryotes > Animals > Fishes > other Teleostei)
Genes are placed on KEGG's reference pathway by orthology. The organism may not use every step.
Only part of this genome's gene assignments is listed here.

Reactions
  3'-Phosphoadenylyl sulfate => Adenylyl sulfate. 3'-Phosphoadenylyl sulfate + H2O <=> Adenylyl sulfate + Orthophosphate (R00508, EC 3.1.3.7). Catalysed by Golgi-resident PAP phosphatase: bpnt2 (144527013).
  Sulfite => Sulfate. Sulfite + Oxygen + H2O <=> Sulfate + Hydrogen peroxide (R00533, EC 1.8.3.1). Catalysed by sulfite oxidase: suox (144516735).
  Hydrogen sulfide => S-Sulfanylglutathione. Hydrogen sulfide + Glutathione + Quinone <=> S-Sulfanylglutathione + Hydroquinone (R11929, EC 1.8.5.8). Catalysed by eukaryotic sulfide quinone oxidoreductase: sqor (144522282).

Name of this pathway: Sulfur metabolism - Sander vitreus (walleye)
KEGG pathway svit00920
Class: Metabolism > Energy metabolism
